Carbon fixation in photosynthetic organisms - Staphylococcus saprophyticus
KEGG pathway ssp00710
Organism: Staphylococcus saprophyticus (Prokaryotes > Bacteria > Bacilli > Staphylococcus)
Derived from the reference map by orthology, which does not show that the pathway is active here.
Class: Metabolism > Energy metabolism

Reductive pentose phosphate cycle (Calvin cycle) (module M00165, partly present)
1) CO2 + D-Ribulose 1,5-bisphosphate => 3-Phospho-D-glycerate. Reaction R00024. No gene is listed for this step.
2) 3-Phospho-D-glycerate => 3-Phospho-D-glyceroyl phosphate. ATP + 3-Phospho-D-glycerate <=> ADP + 3-Phospho-D-glyceroyl phosphate (R01512, EC 2.7.2.3). Catalysed by phosphoglycerate kinase: SSP1915.
3) 3-Phospho-D-glyceroyl phosphate => D-Glyceraldehyde 3-phosphate. D-Glyceraldehyde 3-phosphate + Orthophosphate + NAD+ <=> 3-Phospho-D-glyceroyl phosphate + NADH + H+ (R01061, EC 1.2.1.12, 1.2.1.59). Catalysed by glyceraldehyde 3-phosphate dehydrogenase (phosphorylating): SSP1916; glyceraldehyde-3-phosphate dehydrogenase (NAD(P)+) (phosphorylating): SSP1078. Alternatively: D-Glyceraldehyde 3-phosphate + Orthophosphate + NADP+ <=> 3-Phospho-D-glyceroyl phosphate + NADPH + H+ (R01063, EC 1.2.1.59). Catalysed by glyceraldehyde-3-phosphate dehydrogenase (NAD(P)+) (phosphorylating): SSP1078.
4) D-Glyceraldehyde 3-phosphate <=> Glycerone phosphate (R01015, EC 5.3.1.1). Catalysed by triosephosphate isomerase (TIM): SSP1914.
5) D-Glyceraldehyde 3-phosphate + Glycerone phosphate => D-Fructose 1,6-bisphosphate. D-Fructose 1,6-bisphosphate <=> Glycerone phosphate + D-Glyceraldehyde 3-phosphate (R01068, EC 4.1.2.13). Catalysed by fructose-bisphosphate aldolase, class I: SSP0191; fructose-bisphosphate aldolase, class II: SSP0759.
6) D-Fructose 1,6-bisphosphate => D-Fructose 6-phosphate. D-Fructose 1,6-bisphosphate + H2O <=> D-Fructose 6-phosphate + Orthophosphate (R00762, EC 3.1.3.11). Catalysed by fructose-1,6-bisphosphatase III: SSP0398.
7) D-Fructose 6-phosphate + D-Glyceraldehyde 3-phosphate <=> D-Erythrose 4-phosphate + D-Xylulose 5-phosphate (R01067, EC 2.2.1.1). Catalysed by transketolase: SSP1416.
8) D-Erythrose 4-phosphate + Glycerone phosphate => Sedoheptulose 1,7-bisphosphate. Sedoheptulose 1,7-bisphosphate <=> Glycerone phosphate + D-Erythrose 4-phosphate (R01829, EC 4.1.2.13). Catalysed by fructose-bisphosphate aldolase, class I: SSP0191; fructose-bisphosphate aldolase, class II: SSP0759.
9) From the product of step 7: D-Erythrose 4-phosphate + D-Fructose 6-phosphate => Sedoheptulose 7-phosphate + D-Glyceraldehyde 3-phosphate. Sedoheptulose 7-phosphate + D-Glyceraldehyde 3-phosphate <=> D-Erythrose 4-phosphate + D-Fructose 6-phosphate (R08575, EC 2.2.1.2). Catalysed by transaldolase: SSP0982.
10) From the product of step 8: Sedoheptulose 1,7-bisphosphate => Sedoheptulose 7-phosphate. Reaction R01845. No gene is listed for this step.
11) Sedoheptulose 7-phosphate + D-Glyceraldehyde 3-phosphate <=> D-Ribose 5-phosphate + D-Xylulose 5-phosphate (R01641, EC 2.2.1.1). Catalysed by transketolase: SSP1416.
12) D-Ribose 5-phosphate <=> D-Ribulose 5-phosphate (R01056, EC 5.3.1.6). Catalysed by ribose 5-phosphate isomerase A: SSP0568; ribose 5-phosphate isomerase B: SSP0527.
13) From the product of step 11: D-Xylulose 5-phosphate => D-Ribulose 5-phosphate. D-Ribulose 5-phosphate <=> D-Xylulose 5-phosphate (R01529, EC 5.1.3.1). Catalysed by ribulose-phosphate 3-epimerase: SSP1550.
14) D-Ribulose 5-phosphate => D-Ribulose 1,5-bisphosphate. Reaction R01523. No gene is listed for this step.

Further reactions
- Oxaloacetate => (S)-Malate. (S)-Malate + NAD+ <=> Oxaloacetate + NADH + H+ (R00342, EC 1.1.1.37). Catalysed by malate dehydrogenase: SSP2027.
- Pyruvate => Phosphoenolpyruvate. ATP + Pyruvate + Orthophosphate <=> AMP + Phosphoenolpyruvate + Diphosphate (R00206, EC 2.7.9.1). Catalysed by pyruvate, orthophosphate dikinase: SSP0180.
- Oxaloacetate => Phosphoenolpyruvate. ATP + Oxaloacetate <=> ADP + Phosphoenolpyruvate + CO2 (R00341, EC 4.1.1.49). Catalysed by phosphoenolpyruvate carboxykinase (ATP): SSP0975.
